Glutathione biosynthesis in Psychrobacter immobilis

Class: Sulfur metabolism. Proteins placed by automatic annotation (unreviewed entries).

Sub-pathway: glutathione from L-cysteine and L-glutamate
Step 1 of 2: glutamate--cysteine ligase (EC 6.3.2.2). Genes: gshA (C8D84_10444, A0A2V2A3N1)
  L-cysteine + L-glutamate + ATP = gamma-L-glutamyl-L-cysteine + ADP + phosphate + H(+) [RHEA:13285]
Step 2 of 2: glutathione synthase (EC 6.3.2.3). Genes: gshB (C8D84_11127, A0A2V1ZWC5)
  gamma-L-glutamyl-L-cysteine + glycine + ATP = glutathione + ADP + phosphate + H(+) [RHEA:13557]
